# Efferocytosis - Gymnodraco acuticeps
KEGG pathway gacu04148
Organism: Gymnodraco acuticeps (Eukaryotes > Animals > Fishes > other Teleostei)
Derived from the reference map by orthology, which does not show that the pathway is active here.
Class: Cellular Processes > Transport and catabolism

Interactions and regulation (reference wiring, genes placed by orthology):
  casp3a/117550380 [CASP3] activates xkr9 group (xkr9, xkr6a, xkr7a, xkr6b, xkr4, xkr7b).
  casp3a/117550380 [CASP3] inhibits atp8a1 group (atp8a1, atp8a2, atp11c, atp11b, atp11a, 117544587 [ATP11]).
  xkr9 group binds bsg.
  xkr9 group changes state to Phosphatidylserine.
  Phosphatidylserine binds mfge8b/117549222 [MFGE8], gas6, pros1, adgrb1a/117542668 [ADGRB1], 117556727 [HAVCR1] and stab1/117532461 [STAB2].
  gas6 binds mertka, 117555618 [AXL] and tyro3.
  mertka indirectly activates mapk3/mapk1.
  mapk3/mapk1 indirectly induces expression of ptgs2b and atp2a2b group (atp2a2b, atp2a3, atp2a1, atp2a1l, si:dkey-28b4.8, 117562427 [ATP2A]).
  ptgs2b indirectly activates Prostaglandin E2.
  Prostaglandin E2 activates ptger2b group (ptger2b, ptger2a, ptger4c, ptger4a, ptger4b, 117544234 [PTGER4]).
  ptger2b group indirectly activates creb1b/117539309 [CREB1].
  creb1b/117539309 [CREB1] induces expression of tgfb1a.
  atp2a2b group indirectly inhibits camk2d2 group (camk2d2, camk2b2, camk2g2, 117544304 [CAMK2], 117547272 [CAMK2]).
  camk2d2 group phosphorylates mapk13 group (mapk13, mapk14a, mapk14b, mapk12a, mapk11, zgc:171775, 117562577 [P38]).
  mapk13 group phosphorylates mapkapk2a/117540774 [MAPKAPK2].
  mapkapk2a/117540774 [MAPKAPK2] changes state to alox5a (phosphorylation).
  117555618 [AXL] binds elmo1.
  elmo1 binds dock1.
  dock1 activates rac1a/rac1b.
  rac1a/rac1b activates abca7/117559274 [ABCA1]/117561276 [ABCA1].
  tyro3 binds elmo1.
  pros1 binds mertka and tyro3.
  adgrb1a/117542668 [ADGRB1] binds elmo1.
  117556727 [HAVCR1] activates rac1a/rac1b.
  stab1/117532461 [STAB2] binds 117532874 [GULP1]/117549523 [GULP1].
  117532874 [GULP1]/117549523 [GULP1] activates rac1a/rac1b.
  atp8a1 group binds cdc50c group (cdc50c, tmem30b, 117550214 [TMEM30], 117554672 [TMEM30]).
  atp8a1 group changes state to Phosphatidylserine.
  ATP binds p2ry12/117552265 [P2RY2]/117552278 [P2RY6].
  UTP binds p2ry12/117552265 [P2RY2]/117552278 [P2RY6].
  Sphingosine 1-phosphate binds s1pr1.
  s1pr1 activates nfatc2a group (nfatc2a, nfatc1, nfatc3a, nfatc4, 117539593 [NFATC2], 117553822 [NFATC1]).
  nfatc2a group induces expression of epas1a group (epas1a, hif1aa, hif1al, arnt).
  epas1a group induces expression of epoa.
  thbs1b/117550137 [THBS1] binds cd36.
  cd36 indirectly activates map2k1/map2k2b/map2k2a.
  map2k1/map2k2b/map2k2a phosphorylates mapk3/mapk1.
  ano6 group (ano6, ano3, ano5a, ano5b, ano11, ano7, 117552462 [ANO4]) changes state to Phosphatidylserine.
  117541486 [CALR]/117550958 [CALR]/117560534 [CALR] binds lrp1ab and 117539920 [C1QA]/117539923 [C1QB]/117539922 [C1QG].
  117539920 [C1QA]/117539923 [C1QB]/117539922 [C1QG] binds lrp1ab and scarf1.
  lrp1ab binds 117532874 [GULP1]/117549523 [GULP1].
  scarf1 binds 117532874 [GULP1]/117549523 [GULP1].
  pecam1/si:dkey-237i9.8 binds pecam1/si:dkey-237i9.8.
  pecam1/si:dkey-237i9.8 activates ptpn6.
  itgb3b/itgb3a/itgb5 binds ptk2aa/117553681 [PTK2].
  ptk2aa/117553681 [PTK2] phosphorylates bcar1.
  bcar1 binds crkl/117533368 [CRK]/117538744 [CRK].
  crkl/117533368 [CRK]/117538744 [CRK] activates dock1 by binding.
  adam10a group (adam10a, adam9a, adam9b, 117549910 [ADAM17], 117538862 [ADAM10], si:ch1073-396h14.1) inhibits mertka.
  megf10/megf11/117557819 [MEGF10_11] binds 117539920 [C1QA]/117539923 [C1QB]/117539922 [C1QG] and 117532874 [GULP1]/117549523 [GULP1].
  117562276 [SIRPA_B1_G] activates ptpn6, ptpn11b/ptpn11a, 117536353 [SIGLEC10] and pecam1/si:dkey-237i9.8.
  117536353 [SIGLEC10] activates ptpn6 and ptpn11b/ptpn11a.
  jak2a/jak2b phosphorylates mapk3/mapk1.
  mapk3/mapk1 activates cebpb.
  cebpb induces expression of pparg.
  pparg binds rxrbb/rxraa.
  pparg induces expression of mertka, gas6, mfge8b/117549222 [MFGE8] and cd36.
  rab5ab group (rab5ab, rab5c, 117562985 [RAB5A], 117553473 [RAB5B], 117561491 [RAB5B], 117545136 [RAB5C]) binds tgfbrap1 group (tgfbrap1, vps8, vps11, vps16, vps18, vps33a, si:ch211-266g18.9).
  S-Adenosyl-L-methionine activates 117558860 [DNMT3]/117560193 [DNMT3].
  117558860 [DNMT3]/117560193 [DNMT3] indirectly inhibits dusp8a group (dusp8a, dusp16, dusp4, dusp2, dusp5, 117543127 [DUSP2S], 117547985 [DUSP2S]).
  dusp8a group inhibits mapk3/mapk1.
  NAD+ activates sirt1.
  sirt1 activates pbx1a/117559034 [PBX1].
  pbx1a/117559034 [PBX1] induces expression of il10.
  slc66a1/117551633 [PQLC2] changes state to L-Arginine.
  vps11 group (vps11, vps16, vps18, vps33a, vps39, vps41) binds rab7a/si:dkey-13a21.4/117551124 [RAB7A].
  lipf activates nr1h3 and ppardb/pparg.
  nr1h3 induces expression of abca7/117559274 [ABCA1]/117561276 [ABCA1] and tgfb1a.
  pla2g15 activates ppardb/pparg.

Genes:
  alox5a (117538242): arachidonate 5-lipoxygenase [K00461; EC 1.13.11.34]
  lipf (117557123): gastric triacylglycerol lipase [K01052; EC 3.1.1.13]
  117554819: LOW QUALITY PROTEIN: caspase-1-like [K01370; EC 3.4.22.36]
  arg2 (117557532): arginase [K01476; EC 3.5.3.1]
  117539410: ornithine decarboxylase-like [K01581; EC 4.1.1.17]
  117550380: caspase 3 [K02187; EC 3.4.22.56]
  casp3a (117556108): caspase-3a [K02187; EC 3.4.22.56]
  pros1 (117548251): protein S [K03908]
  117539920: complement C1q subcomponent subunit A-like [K03986]
  117539923: complement C1q and tumor necrosis factor-related protein 9A-like [K03987]
  117539922: complement C1q subcomponent subunit C-like [K03988]
  ptger2b (117532379): prostaglandin E receptor 2 [K04259]
  ptger2a (117546732): prostaglandin E receptor 2 [K04259]
  ptger4c (117532781): prostaglandin E receptor 4 [K04261]
  117544234: prostaglandin E receptor 4 [K04261]
  ptger4a (117558672): prostaglandin E receptor 4 [K04261]
  ptger4b (117561520): prostaglandin E receptor 4 [K04261]
  117552265: P2Y purinoceptor 2 [K04269]
  117552278: P2Y purinoceptor 6 [K04272]
  s1pr1 (117560351): sphingosine 1-phosphate receptor 1 [K04288]
  p2ry12 (117554854): P2Y purinoceptor 12 [K04298]
  map2k1 (117538865): dual specificity mitogen-activated protein kinase kinase 1 [K04368; EC 2.7.12.2]
  map2k2b (117532733): dual specificity mitogen-activated protein kinase kinase 2b [K04369; EC 2.7.12.2]
  map2k2a (117546153): dual specificity mitogen-activated protein kinase kinase 2a [K04369; EC 2.7.12.2]
  mapk3 (117544100): mitogen-activated protein kinase 3 [K04371; EC 2.7.11.24]
  mapk1 (117546425): mitogen-activated protein kinase 1 [K04371; EC 2.7.11.24]
  rac1a (117544903): ras-related C3 botulinum toxin substrate 1 isoform X1 [K04392]
  rac1b (117548381): ras-related C3 botulinum toxin substrate 1b [K04392]
  casp7 (117544914): caspase-7 [K04397; EC 3.4.22.60]
  117546830: caspase-7-like [K04397; EC 3.4.22.60]
  117533368: C-crk adapter molecule crk [K04438]
  117538744: C-crk adapter molecule crk [K04438]
  crkl (117554776): crk-like protein [K04438]
  mapk13 (117532852): mitogen-activated protein kinase 13 [K04441; EC 2.7.11.24]
  zgc:171775 (117532885): STKc_p38 domain-containing protein [K04441; EC 2.7.11.24]
  mapk14a (117541966): mitogen-activated protein kinase 14A isoform X1 [K04441; EC 2.7.11.24]
  mapk14b (117547509): LOW QUALITY PROTEIN: mitogen-activated protein kinase 14B [K04441; EC 2.7.11.24]
  mapk12a (117550850): mitogen-activated protein kinase 12 [K04441; EC 2.7.11.24]
  mapk11 (117562573): mitogen-activated protein kinase 11 [K04441; EC 2.7.11.24]
  117562577: p38 MAP kinase [K04441; EC 2.7.11.24]
  117540774: mitogen-activated protein kinase-activated protein kinase 2 [K04443; EC 2.7.11.1]
  mapkapk2a (117547517): MAP kinase-activated protein kinase 2 [K04443; EC 2.7.11.1]
  117553822: nuclear factor of activated T-cells, cytoplasmic 1-like isoform X1 [K04446]
  nfatc1 (117559326): LOW QUALITY PROTEIN: nuclear factor of activated T-cells, cytoplasmic 1 [K04446]
  jak2a (117535901): tyrosine-protein kinase JAK2a [K04447; EC 2.7.10.2]
  jak2b (117552077): LOW QUALITY PROTEIN: tyrosine-protein kinase JAK2 [K04447; EC 2.7.10.2]
  117543127: dual specificity protein phosphatase 7-like [K04459; EC 3.1.3.16, 3.1.3.48]
  dusp8a (117545904): dual specificity protein phosphatase 8a isoform X1 [K04459; EC 3.1.3.16, 3.1.3.48]
  117547985: dual specificity protein phosphatase 7-like [K04459; EC 3.1.3.16, 3.1.3.48]
  dusp16 (117551809): dual specificity protein phosphatase 16 [K04459; EC 3.1.3.16, 3.1.3.48]
  dusp4 (117554796): dual specificity protein phosphatase 4 [K04459; EC 3.1.3.16, 3.1.3.48]
  dusp2 (117559659): dual specificity protein phosphatase 2 [K04459; EC 3.1.3.16, 3.1.3.48]
  dusp5 (117561590): dual specificity protein phosphatase 5 [K04459; EC 3.1.3.16, 3.1.3.48]
  ppardb (117541740): peroxisome proliferator-activated receptor delta b [K04504]
  camk2d2 (117543393): calcium/calmodulin-dependent protein kinase type II delta 2 chain isoform X1 [K04515; EC 2.7.11.17]
  117544304: calcium/calmodulin-dependent protein kinase (CaM kinase) II [K04515; EC 2.7.11.17]
  117547272: calcium/calmodulin-dependent protein kinase (CaM kinase) II [K04515; EC 2.7.11.17]
  camk2b2 (117551247): calcium/calmodulin-dependent protein kinase (CaM kinase) II [K04515; EC 2.7.11.17]
  camk2g2 (117560739): calcium/calmodulin-dependent protein kinase type II subunit gamma isoform X1 [K04515; EC 2.7.11.17]
  lrp1ab (117541866): LOW QUALITY PROTEIN: low-density lipoprotein receptor-related protein 1 [K04550]
  117542668: adhesion G protein-coupled receptor B1-like [K04596]
  adgrb1a (117552849): adhesion G protein-coupled receptor B1 isoform X1 [K04596]
  sphk2 (117533457): sphingosine kinase 2 [K04718; EC 2.7.1.91]
  117535404: sphingosine kinase [K04718; EC 2.7.1.91]
  117538018: sphingosine kinase [K04718; EC 2.7.1.91]
  117555618: AXL receptor tyrosine kinase [K05115; EC 2.7.10.1]
  tyro3 (117540665): TYRO3 protein tyrosine kinase 3 [K05116; EC 2.7.10.1]
  mertka (117542185): c-mer proto-oncogene tyrosine kinase [K05117; EC 2.7.10.1]
  epoa (117549006): erythropoietin [K05437]
  il10 (117547534): interleukin 10 [K05443]
  gas6 (117548260): growth arrest-specific 6 [K05464]
  abca7 (117544259): ATP-binding cassette, subfamily A (ABC1), member 1 [K05641]
  117559274: ATP-binding cassette, subfamily A (ABC1), member 1 [K05641]
  117561276: ATP-binding cassette, subfamily A (ABC1), member 1 [K05641]
  ptpn6 (117556349): tyrosine-protein phosphatase non-receptor type 6 [K05697; EC 3.1.3.48]
  ptk2aa (117542611): protein tyrosine kinase 2aa isoform X1 [K05725; EC 2.7.10.2]
  117553681: focal adhesion kinase 1-like isoform X1 [K05725; EC 2.7.10.2]
  bcar1 (117532770): breast cancer anti-estrogen resistance protein 1 isoform X1 [K05726]
  atp2a2b (117534090): sarcoplasmic/endoplasmic reticulum calcium ATPase 2b [K05853; EC 7.2.2.10]
  atp2a3 (117538491): sarcoplasmic/endoplasmic reticulum calcium ATPase 1 isoform X1 [K05853; EC 7.2.2.10]
  atp2a1 (117544131): LOW QUALITY PROTEIN: sarcoplasmic/endoplasmic reticulum calcium ATPase 1 [K05853; EC 7.2.2.10]
  atp2a1l (117544983): ATPase sarcoplasmic/endoplasmic reticulum Ca2+ transporting 1, like isoform X1 [K05853; EC 7.2.2.10]
  si:dkey-28b4.8 (117556498): sarcoplasmic/endoplasmic reticulum calcium ATPase 2 [K05853; EC 7.2.2.10]
  117562427: P-type Ca2+ transporter type 2A [K05853; EC 7.2.2.10]
  117539309: cyclic AMP-responsive element-binding protein 1-like isoform X1 [K05870]
  creb1b (117544461): cyclic AMP-responsive element-binding protein 1b [K05870]
  117549910: disintegrin and metalloproteinase domain-containing protein 17 [K06059; EC 3.4.24.86]
  pla2g15 (117539627): lysophospholipase III [K06129; EC 3.1.1.5]
  cd36 (117552446): platelet glycoprotein 4 isoform X1 [K06259]
  pecam1 (117535401): platelet/endothelial cell adhesion molecule [K06471]
  si:dkey-237i9.8 (117562536): platelet/endothelial cell adhesion molecule [K06471]
  itgb3b (117544911): integrin beta-3b isoform X1 [K06493]
  itgb3a (117548627): integrin beta-3a [K06493]
  bsg (117546132): basigin isoform X1 [K06535]
  117562276: signal-regulatory protein alpha/beta1/gamma [K06551]
  itgb5 (117538090): LOW QUALITY PROTEIN: integrin beta-5 [K06588]
  adam10a (117533264): disintegrin and metalloproteinase domain-containing protein 10 [K06704; EC 3.4.24.81]
  117538862: disintegrin and metalloproteinase domain-containing protein 10 [K06704; EC 3.4.24.81]
  si:ch1073-396h14.1 (117541131): disintegrin and metalloproteinase domain-containing protein 10 [K06704; EC 3.4.24.81]
  117536353: sialic acid binding Ig-like lectin 10 [K06749]
  adam9a (117535003): disintegrin and metalloproteinase domain-containing protein 9 [K06834; EC 3.4.24.-]
  adam9b (117543754): disintegrin and metalloproteinase domain-containing protein 9 [K06834; EC 3.4.24.-]
  ptpn11b (117532831): tyrosine-protein phosphatase non-receptor type 11b isoform X1 [K07293; EC 3.1.3.48]
  ptpn11a (117561487): LOW QUALITY PROTEIN: tyrosine-protein phosphatase non-receptor type 11 [K07293; EC 3.1.3.48]
  117539522: solute carrier family 2, facilitated glucose transporter member 1-like [K07299]
  slc2a1c (117557542): solute carrier family 2, facilitated glucose transporter member 1 [K07299]
  117559259: solute carrier family 2, facilitated glucose transporter member 1-like [K07299]
  117535025: ras-related protein Rab-14-like [K07881]
  rab14l (117538879): RAB14, member RAS oncogene family, like [K07881]
  rab5ab (117543275): RAB5A, member RAS oncogene family, b [K07887]
  117562985: ras-related protein Rab-5A-like [K07887]
  117553473: ras-related protein Rab-5B-like [K07888]
  117561491: ras-related protein Rab-5B-like [K07888]
  117545136: ras-related protein Rab-5C-like [K07889]
  rab5c (117548825): ras-related protein Rab-5C [K07889]
  si:dkey-13a21.4 (117543726): ras-related protein Rab-7a [K07897; EC 3.6.5.2]
  rab7a (117543733): ras-related protein Rab-7a [K07897; EC 3.6.5.2]
  117551124: ras-related protein rab7-like [K07897; EC 3.6.5.2]
  117536986: ras-related protein Rab-17-like [K07909]
  117541486: calreticulin-like [K08057]
  117550958: LOW QUALITY PROTEIN: calreticulin-like [K08057]
  117560534: calreticulin-like [K08057]
  117537362: monocarboxylate transporter 1-like [K08179]
  slc16a1a (117539560): monocarboxylate transporter 1a [K08179]
  epas1a (117544220): endothelial PAS domain-containing protein 1 [K08268]
  hif1aa (117549821): hypoxia inducible factor 1 subunit alpha a isoform X1 [K08268]
  hif1al (117556527): LOW QUALITY PROTEIN: hypoxia inducible factor 1 subunit alpha, like [K08268]
  si:dkey-165a24.9 (117559457): G protein-coupled receptor 132 [K08426]
  rxrbb (117554098): retinoic acid receptor RXR-beta-B isoform X1 [K08524]
  rxraa (117554899): retinoic acid receptor RXR-alpha-A isoform X1 [K08524]
  pparg (117548138): peroxisome proliferator-activated receptor gamma [K08530]
  nr1h3 (117549429): oxysterols receptor LXR-alpha [K08536]
  117544920: carnitine O-palmitoyltransferase 1, liver isoform-like isoform X1 [K08765; EC 2.3.1.21]
  cpt1b (117545760): carnitine O-palmitoyltransferase 1, muscle isoform [K08765; EC 2.3.1.21]
  cpt1ab (117545887): carnitine O-palmitoyltransferase 1, liver isoform isoform X1 [K08765; EC 2.3.1.21]
  117553522: LOW QUALITY PROTEIN: carnitine O-palmitoyltransferase 1, liver isoform-like [K08765; EC 2.3.1.21]
  arnt (117540989): aryl hydrocarbon receptor nuclear translocator isoform X1 [K09097]
  pbx1a (117558376): pre-B-cell leukemia homeobox 1a isoform X1 [K09355]
  117559034: pre-B-cell leukemia transcription factor 1 isoform X1 [K09355]
  cebpb (117562759): CCAAT/enhancer-binding protein beta [K10048]
  ch25h (117535489): cholesterol 25-hydroxylase [K10223; EC 1.14.99.38]
  ch25hl1.1 (117557640): cholesterol 25-hydroxylase [K10223; EC 1.14.99.38]
  ch25hl1.2 (117557665): cholesterol 25-hydroxylase [K10223; EC 1.14.99.38]
  ch25hl3 (117561148): cholesterol 25-hydroxylase [K10223; EC 1.14.99.38]
  ch25hl2 (117561536): cholesterol 25-hydroxylase [K10223; EC 1.14.99.38]
  sirt1 (117552426): NAD-dependent protein deacetylase sirtuin-1 [K11411; EC 2.3.1.286]
  ptgs2b (117542427): prostaglandin-endoperoxide synthase 2 [K11987; EC 1.14.99.1]
  elmo1 (117562920): engulfment and cell motility protein 1 isoform X1 [K12366]
  sgk2b (117553922): serum/glucocorticoid-regulated kinase 1 [K13302; EC 2.7.11.1]
  sgk1 (117558085): serum/glucocorticoid-regulated kinase 1 [K13302; EC 2.7.11.1]
  si:ch211-195b13.1 (117559327): serum/glucocorticoid-regulated kinase 1 [K13302; EC 2.7.11.1]
  tgfb1a (117555603): transforming growth factor, beta 1a [K13375]
  dock1 (117543936): dedicator of cytokinesis protein 1 [K13708]
  atp8a1 (117541095): phospholipid-transporting ATPase [K14802; EC 7.6.2.1]
  atp8a2 (117555010): phospholipid-transporting ATPase [K14802; EC 7.6.2.1]
  thbs1b (117549253): thrombospondin-1 [K16857]
  117550137: thrombospondin-1-like isoform X1 [K16857]
  117549222: EGF-like repeat and discoidin I-like domain-containing protein 3 [K17253]
  mfge8b (117559111): LOW QUALITY PROTEIN: milk fat globule EGF and factor V/VIII domain containing b [K17253]
  nfatc2a (117537338): nuclear factor of activated T-cells, cytoplasmic 2 isoform X1 [K17332]
  117539593: nuclear factor of activated T-cells, cytoplasmic 2-like [K17332]
  nfatc3a (117556701): nuclear factor of activated T-cells, cytoplasmic 3 [K17333]
  nfatc4 (117540835): nuclear factor of activated T-cells, cytoplasmic 4 isoform X1 [K17334]
  117558860: DNA (cytosine-5)-methyltransferase 3A-like isoform X1 [K17398; EC 2.1.1.37]
  117560193: DNA (cytosine-5)-methyltransferase 3A-like isoform X1 [K17398; EC 2.1.1.37]
  117532461: stabilin-2 [K19013]
  stab1 (117537215): stabilin-1 [K19020]
  ano5a (117538792): anoctamin-5 [K19480]
  ano5b (117546889): anoctamin-5 [K19480]
  ano3 (117538791): anoctamin-3 [K19498]
  117552462: anoctamin-4 [K19499]
  ano6 (117535977): anoctamin-6 [K19500]
  ano11 (117532806): anoctamin-7 [K19501]
  ano7 (117562803): anoctamin-7 [K19501]
  si:ch211-266g18.9 (117540583): transforming growth factor-beta receptor-associated protein 1 [K20177]
  tgfbrap1 (117548341): transforming growth factor-beta receptor-associated protein 1 homolog [K20177]
  vps8 (117550686): vacuolar protein sorting-associated protein 8 homolog isoform X1 [K20178]
  vps11 (117557222): vacuolar protein sorting-associated protein 11 homolog [K20179]
  vps16 (117557417): vacuolar protein sorting-associated protein 16 homolog [K20180]
  vps18 (117554375): vacuolar protein sorting-associated protein 18 homolog [K20181]
  vps33a (117543838): vacuolar protein sorting-associated protein 33A [K20182]
  vps39 (117551931): vam6/Vps39-like protein [K20183]
  vps41 (117544781): vacuolar protein sorting-associated protein 41 homolog [K20184]
  117556727: hepatitis A virus cellular receptor 1 [K20413]
  117532874: PTB domain-containing engulfment adapter protein 1-like [K23285]
  117549523: PTB domain-containing engulfment adapter protein 1 isoform X1 [K23285]
  slc66a1 (117532825): solute carrier family 66 (lysosomal lysine-arginine transporter), member 1 [K23678]
  117551633: solute carrier family 66 (lysosomal lysine-arginine transporter), member 1 [K23678]
  megf10 (117536913): LOW QUALITY PROTEIN: multiple epidermal growth factor-like domains protein 10 [K24068]
  megf11 (117538950): multiple epidermal growth factor-like domains protein 11 isoform X1 [K24068]
  117557819: multiple epidermal growth factor-like domains protein 11 isoform X1 [K24068]
  scarf1 (117552215): scavenger receptor class F member 1 [K24318]
  xkr6a (117532438): XK-related protein 4/6/7 [K26811]
  xkr7a (117535123): XK-related protein 4/6/7 [K26811]
  xkr6b (117540305): XK-related protein 4/6/7 [K26811]
  xkr4 (117546368): XK-related protein 4/6/7 [K26811]
  xkr7b (117562383): XK-related protein 4/6/7 [K26811]
  xkr9 (117547993): XK-related protein 9 [K26814]
  atp11c (117537585): phospholipid-transporting ATPase [K26934; EC 7.6.2.1]
  atp11b (117542364): phospholipid-transporting ATPase [K26934; EC 7.6.2.1]
  117544587: phospholipid-transporting ATPase [K26934; EC 7.6.2.1]
  atp11a (117546932): phospholipid-transporting ATPase [K26934; EC 7.6.2.1]
  cdc50c (117544590): cell cycle control protein 50 [K26935]
  117550214: cell cycle control protein 50 [K26935]
  117554672: cell cycle control protein 50 [K26935]
  tmem30b (117556397): cell cycle control protein 50 [K26935]
